L-cysteine biosynthesis in Tursiops truncatus

Class: Amino-acid biosynthesis. Proteins placed by automatic annotation (unreviewed entries).

Sub-pathway: L-cysteine from L-homocysteine and L-serine
Step 1 of 2: cystathionine beta-synthase (EC 4.2.1.22). Genes: CBS (A0A6J3RBB3)
  L-homocysteine + L-serine = L,L-cystathionine + H2O [RHEA:10112]
Step 2 of 2: cystathionine gamma-lyase (EC 4.4.1.1); homocysteine desulfhydrase (EC 4.4.1.2). Genes: CTH (A0A2U4A3G9)
  L,L-cystathionine + H2O = 2-oxobutanoate + L-cysteine + NH4(+) [RHEA:14005]
  L-homocysteine + H2O = 2-oxobutanoate + hydrogen sulfide + NH4(+) + H(+) [RHEA:14501]
  L-cysteine + H2O = hydrogen sulfide + pyruvate + NH4(+) + H(+) [RHEA:24931]
  L-homoserine = 2-oxobutanoate + NH4(+) [RHEA:24923]
  L-selenocystathionine + H2O = L-selenocysteine + 2-oxobutanoate + NH4(+) [RHEA:31151]
Step 2 of 2: cystathionine gamma-lyase (EC 4.4.1.1); homocysteine desulfhydrase (EC 4.4.1.2). Genes: CTH (A0A2U4A3I5)
  L,L-cystathionine + H2O = 2-oxobutanoate + L-cysteine + NH4(+) [RHEA:14005]
  L-homoserine = 2-oxobutanoate + NH4(+) [RHEA:24923]
  L-homocysteine + H2O = 2-oxobutanoate + hydrogen sulfide + NH4(+) + H(+) [RHEA:14501]
  L-cysteine + H2O = hydrogen sulfide + pyruvate + NH4(+) + H(+) [RHEA:24931]
  L-selenocystathionine + H2O = L-selenocysteine + 2-oxobutanoate + NH4(+) [RHEA:31151]
Step 2 of 2: cystathionine gamma-lyase (EC 4.4.1.1); homocysteine desulfhydrase (EC 4.4.1.2). Genes: CTH (A0A2U3V8W5)
  L,L-cystathionine + H2O = 2-oxobutanoate + L-cysteine + NH4(+) [RHEA:14005]
  L-homoserine = 2-oxobutanoate + NH4(+) [RHEA:24923]
  L-cysteine + H2O = hydrogen sulfide + pyruvate + NH4(+) + H(+) [RHEA:24931]
  L-homocysteine + H2O = 2-oxobutanoate + hydrogen sulfide + NH4(+) + H(+) [RHEA:14501]
  L-selenocystathionine + H2O = L-selenocysteine + 2-oxobutanoate + NH4(+) [RHEA:31151]
Step 2 of 2: cystathionine gamma-lyase (EC 4.4.1.1); homocysteine desulfhydrase (EC 4.4.1.2). Genes: CTH (A0A2U3V8T7)
  L,L-cystathionine + H2O = 2-oxobutanoate + L-cysteine + NH4(+) [RHEA:14005]
  L-cysteine + H2O = hydrogen sulfide + pyruvate + NH4(+) + H(+) [RHEA:24931]
  L-homoserine = 2-oxobutanoate + NH4(+) [RHEA:24923]
  L-homocysteine + H2O = 2-oxobutanoate + hydrogen sulfide + NH4(+) + H(+) [RHEA:14501]
  L-selenocystathionine + H2O = L-selenocysteine + 2-oxobutanoate + NH4(+) [RHEA:31151]
